Organism: Arabidopsis thaliana
Source: PlantRegMap
Method: promoter scan with the factor's binding motif, no further support

Genes with the motif in their promoter (888):
3xHMG-box2, 4CL2, 5PTASE13, AAP4, AARE, ABCB7, ABCC13, ABCC9, ACR6, ADK1, ADT2, AGL24, AGL76, AGL81, AGL98, AGP11, AHA10, AHL19, ALDH11A3, AMT1;2, AOP1, AQI, ARF18, ARF9, AT1G01170,
AT1G01225, AT1G01840, AT1G02070, AT1G02110, AT1G02370, AT1G03230, AT1G03270, AT1G03350, AT1G04720, AT1G05410, AT1G05870, AT1G06002, AT1G06645, AT1G08760, AT1G09390, AT1G09800, AT1G10090, AT1G10380, AT1G10780, AT1G11330, AT1G11950, AT1G12300, AT1G12320, AT1G12540, AT1G14040,
AT1G14970, AT1G15125, AT1G15160, AT1G15410, AT1G15450, AT1G15800, AT1G16350, AT1G17430, AT1G17600, AT1G17610, AT1G17930, AT1G17970, AT1G18550, AT1G18830, AT1G19290, AT1G19740, AT1G20150, AT1G20430, AT1G20570, AT1G20735, AT1G20795, AT1G21480, AT1G21590, AT1G21738, AT1G21740,
AT1G21800, AT1G23130, AT1G23390, AT1G24480, AT1G25230, AT1G25570, AT1G26660, AT1G27695, AT1G28240, AT1G29025, AT1G29195, AT1G29310, AT1G29800, AT1G29950, AT1G29951, AT1G29952, AT1G31390, AT1G31410, AT1G32740, AT1G33420, AT1G34500, AT1G34630, AT1G35560, AT1G36992, AT1G43310,
AT1G44770, AT1G44780, AT1G44810, AT1G45236, AT1G47810, AT1G48145, AT1G48150, AT1G48315, AT1G48390, AT1G48598, AT1G48610, AT1G48960, AT1G49380, AT1G49900, AT1G50350, AT1G50620, AT1G51910, AT1G52710, AT1G52720, AT1G53260, AT1G53410, AT1G53710, AT1G55630, AT1G56165, AT1G56180,
AT1G60380, AT1G60970, AT1G60995, AT1G61460, AT1G62330, AT1G62480, AT1G62590, AT1G62600, AT1G62680, AT1G62880, AT1G62910, AT1G62920, AT1G63150, AT1G64190, AT1G64450, AT1G65010, AT1G66540, AT1G67720, AT1G68270, AT1G68650, AT1G68710, AT1G69300, AT1G73325, AT1G73570, AT1G73740,
AT1G74320, AT1G74458, AT1G75180, AT1G75190, AT1G75580, AT1G75640, AT1G75670, AT1G76470, AT1G77020, AT1G77460, AT1G77550, AT1G77570, AT1G78280, AT1G78560, AT1G78850, AT1G78915, AT1G79910, AT1G80520, AT1G80530, AT2G01220, AT2G01440, AT2G02880, AT2G07698, AT2G07741, AT2G10557,
AT2G12935, AT2G13450, AT2G13840, AT2G14520, AT2G16460, AT2G17600, AT2G18070, AT2G18910, AT2G18940, AT2G19910, AT2G19940, AT2G20250, AT2G20330, AT2G20780, AT2G20784, AT2G21250, AT2G22270, AT2G23090, AT2G23360, AT2G23520, AT2G23834, AT2G24205, AT2G24310, AT2G24440, AT2G24545,
AT2G25220, AT2G25250, AT2G25830, AT2G28490, AT2G28507, AT2G29970, AT2G30100, AT2G30695, AT2G31690, AT2G32560, AT2G32640, AT2G32650, AT2G33051, AT2G33090, AT2G33690, AT2G34170, AT2G34990, AT2G35310, AT2G35490, AT2G35540, AT2G35880, AT2G35970, AT2G36261, AT2G36320, AT2G36670,
AT2G36895, AT2G37900, AT2G38970, AT2G39260, AT2G39270, AT2G39980, AT2G40925, AT2G40960, AT2G41312, AT2G41930, AT2G42130, AT2G43770, AT2G44040, AT2G46192, AT2G46230, AT2G46735, AT2G47200, AT3G01820, AT3G02030, AT3G02060, AT3G02750, AT3G04590, AT3G04860, AT3G05130, AT3G05250,
AT3G05755, AT3G06220, AT3G06470, AT3G06880, AT3G07510, AT3G07620, AT3G09030, AT3G09162, AT3G09190, AT3G09750, AT3G09850, AT3G09860, AT3G10439, AT3G10440, AT3G10930, AT3G10950, AT3G11640, AT3G12290, AT3G12410, AT3G12830, AT3G12970, AT3G13030, AT3G14040, AT3G14730, AT3G14840,
AT3G15120, AT3G15220, AT3G15480, AT3G15530, AT3G17380, AT3G17580, AT3G17998, AT3G18410, AT3G19240, AT3G19340, AT3G19940, AT3G20350, AT3G20820, AT3G21380, AT3G22440, AT3G22620, AT3G23300, AT3G23930, AT3G25410, AT3G25855, AT3G26370, AT3G27900, AT3G28020, AT3G28695, AT3G30580,
AT3G41762, AT3G42728, AT3G43940, AT3G43950, AT3G44710, AT3G44800, AT3G45700, AT3G45850, AT3G45851, AT3G46086, AT3G46540, AT3G46570, AT3G46700, AT3G46950, AT3G47980, AT3G48880, AT3G49060, AT3G49142, AT3G49310, AT3G49320, AT3G49330, AT3G49645, AT3G49925, AT3G49930, AT3G49960,
AT3G50250, AT3G50560, AT3G51370, AT3G51390, AT3G51450, AT3G52490, AT3G55060, AT3G55252, AT3G55390, AT3G55860, AT3G55920, AT3G56085, AT3G56880, AT3G57730, AT3G58670, AT3G58760, AT3G58820, AT3G59310, AT3G61545, AT3G61829, AT3G62907, AT3G63095, AT3G63450, AT4G00238, AT4G00651,
AT4G00750, AT4G02360, AT4G02580, AT4G02620, AT4G02630, AT4G03370, AT4G05380, AT4G07524, AT4G08073, AT4G08097, AT4G08570, AT4G09670, AT4G09810, AT4G11350, AT4G11385, AT4G11390, AT4G12070, AT4G12700, AT4G12990, AT4G13130, AT4G13220, AT4G13690, AT4G14730, AT4G14740, AT4G15610,
AT4G16380, AT4G16550, AT4G16670, AT4G17070, AT4G18570, AT4G18860, AT4G18930, AT4G19390, AT4G19450, AT4G19550, AT4G20390, AT4G21895, AT4G22460, AT4G22580, AT4G22753, AT4G22790, AT4G23110, AT4G23460, AT4G24070, AT4G25370, AT4G25433, AT4G25550, AT4G25885, AT4G26660, AT4G27720,
AT4G28820, AT4G28830, AT4G30020, AT4G31420, AT4G31430, AT4G31690, AT4G32330, AT4G33320, AT4G34080, AT4G34400, AT4G34500, AT4G35785, AT4G35850, AT4G36100, AT4G37225, AT4G37682, AT4G37810, AT4G38052, AT4G38330, AT4G38840, AT4G39040, AT4G39690, AT5G01175, AT5G01215, AT5G01390,
AT5G01420, AT5G01881, AT5G02480, AT5G02730, AT5G03820, AT5G04310, AT5G04440, AT5G04885, AT5G05050, AT5G05480, AT5G05790, AT5G06060, AT5G06670, AT5G07040, AT5G07152, AT5G07360, AT5G07730, AT5G07890, AT5G07900, AT5G08391, AT5G08400, AT5G08720, AT5G10070, AT5G10080, AT5G10340,
AT5G11280, AT5G12100, AT5G12110, AT5G12240, AT5G12920, AT5G12980, AT5G14210, AT5G14230, AT5G15200, AT5G15280, AT5G16720, AT5G16810, AT5G17160, AT5G17380, AT5G17523, AT5G17530, AT5G17980, AT5G18130, AT5G18140, AT5G18610, AT5G19710, AT5G20440, AT5G21378, AT5G22430, AT5G24990,
AT5G26990, AT5G27460, AT5G27470, AT5G27550, AT5G27560, AT5G27650, AT5G29560, AT5G35530, AT5G37310, AT5G37380, AT5G37540, AT5G37900, AT5G37910, AT5G38020, AT5G38250, AT5G38260, AT5G38460, AT5G39090, AT5G39520, AT5G40595, AT5G41401, AT5G42825, AT5G43310, AT5G43870, AT5G44470,
AT5G44710, AT5G45760, AT5G46160, AT5G46220, AT5G46430, AT5G46490, AT5G46650, AT5G47150, AT5G48650, AT5G48990, AT5G49960, AT5G50860, AT5G51030, AT5G52280, AT5G52430, AT5G53880, AT5G54130, AT5G54700, AT5G56920, AT5G56940, AT5G57820, AT5G58300, AT5G58640, AT5G59650, AT5G59700,
AT5G59790, AT5G60470, AT5G60650, AT5G61290, AT5G61820, AT5G64850, AT5G65305, AT5G65925, AT5G66000, AT5G66120, ATERDJ3B, ATKDSA2, ATM, ATMDAR2, ATMG00400, ATMG00410, ATMG00940, ATMG01200, ATNTT2, ATP-PRT1, ATRAD17, ATTRX4, ATX1, AUG3, AXS2,
BAM1, BAM5, BASL, BBX17, BGLU19, BPC4, BT1, bZIP16, bZIP70, BZS1, CASP5, CB5LP, CBR, CDPMEK, CENP-C, CHR18, CHR38, CHR42, CIPK26, CLASP, CLE7, CLPP4, CML41, CNGC1, CNGC12,
COS1, CPL5, CPSRP54, CRK11, CRL2, CRN, CSLD1, CVL1, CYC3B, CYCT1;2, CYP705A3, CYP705A9, CYP71, CYP71B16, CYP724A1, CYP72A7, CYP86A7, D6PK, DEK1, DIC2, DIR5, DiT1, DIT2.1, DiT2.2, DJ1B,
DPE1, DRB2, DUT1, DWF1, EARLI1, EBP, EDA10, EDA9, EDR1, EID1, ELF5A-3, emb1027, emb1138, EMB1789, EMB2656, EMB2729, EMB2804, EMB3105, EMB3123, EMB3143, EME1A, ENODL15, EOL2, EPR1, ER,
ERF11, ERL1, ERS2, EXL5, EXLA2, EXPB3, FAR6, FBA6, FDM1, FDM2, FEI1, FHIT, FIS1B, FLA8, FLS6, FOP1, FRA1, FUG1, GA20OX2, GAD3, GAPA-2, GATA1, GATA23, GATL3, GATL6,
GAUT4, GH9B7, GLN1;5, GLT1, GLY1, GMI1, GPX4, GR-RBP3, GSTF9, GSTU13, GSTU14, GSTU20, GSTZ2, GTL1, HAI1, HB28, HB31, HERK2, HMG, HO2, HOG1, HR4, HSF3, HSFA3, HSP1,
HSP101, ICE1, IGMT1, ILP1, IPK2a, IPMI2, IQD10, Iqd4, IRX12, JP630, KCS19, KEA3, KT2, KTF1, KUOX1, KUP6, KUP7, LAF3, LBD15, LDA, LETM1, LHCB2.1, LHCB2.2, LIG1, LIP1,
LOX6, LP1, LPD1, LpxB, LRR XI-23, LSF2, LTA2, LTP, MAC3B, MAP70-1, MBD5, MCT1, MEE22, MEF19, MENG, MES7, MGD1, MGT6, MIR156d, MIR164b, MIR169b, MIR391, MIR395d, MKK7, MKK9,
MOS6, MSH3, MSH6, MSH7, MSI3, MYB111, MYB12, MYB29, MYB95, NAC060, NAPRT2, NAT12, NF-YA10, NF-YA4, NF-YC2, NFD2, NHL22, NIG1, NIK1, NPH3, NRPE3B, NRS/ER, NTT1, NUDT6, NUDX23,
OBE2, OBP1, OCP3, OCT1, OPT4, OPT6, OVA4, p24delta5, PCC1, PDIL1-4, PDX1.1, PEX11D, PGM, PHOS32, PHT1;5, PHV, PIE1, PKP-ALPHA, PLA-I{beta]2, PMD1, PME31, PMEAMT, PMP, PMT2, POLD2,
PORB, PP2C52, PPR2, PRA1.B2, PRA1.G1, PRD3, PRF3, PSAE-2, PTAC18, PTI1-4, PUM20, PWD, QUA3, RABA3, RAE1, RBR1, RCP1, RDR2, RECQ4B, RFC3, RIC2, RIP1, RIP3, RKF3, RLK902,
RLP27, RLP29, RLP3, RLP47, RLP57, RLP6, ROP2, RPB5E, RPF2, RPL34, RPS1, RR18, RRP41L, SAG21, SCL30A, SCL8, SCPL7, SD1-29, SDRB, SDT, SEC15A, SEP3, SGB1, SHN3, SIR,
SKIP5, SKL2, SMC2, SMC5, SMO1-2, SNOR111, SNRK2.4, SPDS2, SPL8, SPT, STE1, STO, SUB, SUC1, SUMM2, SUMO2, SUVH3, SVR1, SWI1, SYNC1, SYP41, TAO1, TBL35, TCP-1, TCX2,
TED3, TET15, TIP2, TMN1, TOC132, TPR2, TRM14, TRXF1, TUA5, TUB2, TUB3, TUBG1, TWN2, U2AF35B, UBC18, UBC33, UCNL, UGT73D1, UGT78D2, UGT84A1, UKL3, UMAMIT32, UNE17, VPS2.2, WIP1,
WIP3, WIP5, WNK3, WPP2, WRI1, WRKY60, XLG1, XPL1, YDA, YSL1, YSL7, ZIM, ZPR2

Regulon: ZF1 targets
Transcription factor gene: AT5G67450
Family: C2H2
Product: zinc-finger protein 1
